Folate biosynthesis in Acidithiobacillus ferrivorans SS3
Subsystem of EMBL GEMs Acidithiobacillus ferrivorans SS3, a genome-scale metabolic model of Acidithiobacillus ferrivorans SS3. It holds 3 reactions and 2 genes.
The model file names no subsystems; reactions are grouped by the subsystem or pathway that their identifiers have in BiGG, VMH, KEGG or MetaCyc, so a group may be only a fragment of its pathway.

1. Dihydroneopterin aldolase
   Dihydroneopterin -> Glycolaldehyde + 2 Amino 4 hydroxy 6 hydroxymethyl 7 8 dihydropteridine  (cytosol)

2. Dihydropteroate synthase
   4-Aminobenzoate + 2 Amino 4 hydroxy 6 hydroxymethyl 7 8 dihydropteridine -> Dihydropteroate + H2O  (cytosol)
   Genes: WP_014029895.1

3. PABB, EC 2.6.1.85
   Chorismate + Ammonium -> 4-amino-4-deoxychorismate + H2O  (cytosol)
   Genes: WP_014029624.1